Organism: Vagococcus fluvialis bH819. Proteins placed by automatic annotation (unreviewed entries).

Member: phosphatidylglycerol--prolipoprotein diacylglyceryl transferase (EC 2.5.1.145). Genes: lgt (FM121_10300, A0A1X6WQ56)
  L-cysteinyl-[prolipoprotein] + a 1,2-diacyl-sn-glycero-3-phospho-(1'-sn-glycerol) = an S-1,2-diacyl-sn-glyceryl-L-cysteinyl-[prolipoprotein] + sn-glycerol 1-phosphate + H(+) [RHEA:56712]

Pathway: lipoprotein biosynthesis (diacylglyceryl transfer) (protein modification) in Vagococcus fluvialis bH819.
